Phosphatidylethanolamine biosynthesis in Marinobacterium aestuarii

Class: Phospholipid metabolism. Proteins placed by automatic annotation (unreviewed entries).

Sub-pathway: phosphatidylethanolamine from CDP-diacylglycerol
Step 2 of 2: phosphatidylserine decarboxylase (EC 4.1.1.65). Genes: psd (A8C75_17540, A0A1A9F1K3)
  a 1,2-diacyl-sn-glycero-3-phospho-L-serine + H(+) = a 1,2-diacyl-sn-glycero-3-phosphoethanolamine + CO2 [RHEA:20828]
